Organism: Nicotiana sylvestris
Source: PlantRegMap

Genes with the motif in their promoter (323):
LOC104209957, LOC104209961, LOC104210081, LOC104210168, LOC104210348, LOC104210379, LOC104210399, LOC104210558, LOC104210694, LOC104210822, LOC104210892, LOC104211013, LOC104211034, LOC104211128, LOC104211312, LOC104211368, LOC104211423, LOC104211533, LOC104211917, LOC104212033, LOC104212125, LOC104212468, LOC104212499, LOC104212508, LOC104212662,
LOC104212830, LOC104212842, LOC104213158, LOC104213289, LOC104213369, LOC104213476, LOC104214134, LOC104214414, LOC104214417, LOC104214857, LOC104215097, LOC104215142, LOC104215455, LOC104215617, LOC104215872, LOC104216672, LOC104216739, LOC104216818, LOC104217043, LOC104217046, LOC104217140, LOC104217209, LOC104217240, LOC104217241, LOC104217336,
LOC104217719, LOC104217723, LOC104217734, LOC104217806, LOC104217810, LOC104217907, LOC104217956, LOC104218040, LOC104218191, LOC104218344, LOC104218703, LOC104218705, LOC104219052, LOC104219400, LOC104219462, LOC104219619, LOC104219691, LOC104219741, LOC104219948, LOC104219955, LOC104220004, LOC104220028, LOC104220093, LOC104220236, LOC104220346,
LOC104220375, LOC104220425, LOC104220465, LOC104220494, LOC104220559, LOC104220879, LOC104221317, LOC104221353, LOC104221503, LOC104221627, LOC104221801, LOC104221858, LOC104221938, LOC104221963, LOC104221969, LOC104222004, LOC104222053, LOC104222363, LOC104222451, LOC104222704, LOC104222980, LOC104223083, LOC104223354, LOC104223496, LOC104223577,
LOC104223611, LOC104223633, LOC104223696, LOC104223943, LOC104223956, LOC104224063, LOC104224186, LOC104224493, LOC104224618, LOC104224760, LOC104224951, LOC104224976, LOC104225064, LOC104225161, LOC104225179, LOC104225185, LOC104225452, LOC104225634, LOC104225660, LOC104225667, LOC104225695, LOC104225841, LOC104226032, LOC104226033, LOC104226269,
LOC104226277, LOC104226416, LOC104226464, LOC104226651, LOC104226773, LOC104226899, LOC104227026, LOC104227084, LOC104227193, LOC104227230, LOC104227266, LOC104227390, LOC104227437, LOC104227621, LOC104227761, LOC104227880, LOC104228009, LOC104228162, LOC104228689, LOC104228722, LOC104228780, LOC104229041, LOC104229070, LOC104229232, LOC104229235,
LOC104229375, LOC104229692, LOC104229720, LOC104229843, LOC104230016, LOC104230082, LOC104230112, LOC104230173, LOC104230338, LOC104230411, LOC104230511, LOC104230529, LOC104230603, LOC104230674, LOC104230789, LOC104230831, LOC104230904, LOC104230980, LOC104230989, LOC104231192, LOC104231324, LOC104231424, LOC104231431, LOC104231652, LOC104231753,
LOC104231989, LOC104232149, LOC104232240, LOC104232359, LOC104232427, LOC104232792, LOC104232847, LOC104232878, LOC104233134, LOC104233253, LOC104233254, LOC104233279, LOC104233470, LOC104233512, LOC104233672, LOC104233750, LOC104233786, LOC104233935, LOC104234029, LOC104234089, LOC104234347, LOC104234463, LOC104234652, LOC104234761, LOC104234764,
LOC104234794, LOC104234962, LOC104234982, LOC104235011, LOC104235109, LOC104235130, LOC104235302, LOC104235457, LOC104235708, LOC104235724, LOC104235909, LOC104235964, LOC104236002, LOC104236029, LOC104236111, LOC104236252, LOC104236405, LOC104236690, LOC104236795, LOC104237111, LOC104237205, LOC104237323, LOC104237548, LOC104237648, LOC104237693,
LOC104237866, LOC104238096, LOC104238251, LOC104238411, LOC104238489, LOC104238571, LOC104238807, LOC104238818, LOC104238856, LOC104239298, LOC104239337, LOC104239452, LOC104239552, LOC104239732, LOC104239982, LOC104240134, LOC104240587, LOC104240616, LOC104240807, LOC104240827, LOC104240968, LOC104240999, LOC104241302, LOC104241560, LOC104241727,
LOC104241977, LOC104242051, LOC104242288, LOC104242350, LOC104242369, LOC104242398, LOC104242404, LOC104242463, LOC104242512, LOC104242581, LOC104242672, LOC104242676, LOC104242806, LOC104242814, LOC104242876, LOC104243638, LOC104243650, LOC104243730, LOC104243748, LOC104244127, LOC104244148, LOC104244154, LOC104244510, LOC104244527, LOC104244963,
LOC104245217, LOC104245376, LOC104245378, LOC104245408, LOC104245565, LOC104245600, LOC104245631, LOC104245726, LOC104245835, LOC104245860, LOC104246436, LOC104246507, LOC104246588, LOC104246908, LOC104247044, LOC104247114, LOC104247610, LOC104247658, LOC104247737, LOC104247825, LOC104247893, LOC104247992, LOC104248005, LOC104248188, LOC104248357,
LOC104248366, LOC104248380, LOC104248381, LOC104248474, LOC104248515, LOC104248948, LOC104249169, LOC104249174, LOC104249221, LOC104249260, LOC104249462, LOC104249492, LOC104249805, LOC104249916, LOC104249975, LOC104250010, LOC104250058, LOC104250100, TRNAH-GUG, TRNAL-AAG, TRNAQ-UUG, TRNAR-CCU, TRNAY-GUA

Regulon: LOC104224795 targets
